Amine and polyamine biosynthesis

Organism: Oryza australiensis
Source: Plant Reactome R-OAU-5096066; GO: amine biosynthetic process (GO:0009309)

Inferred computationally, by protein orthology, from the curated rice pathway; names of forms and residue numbers follow that pathway's proteins.

Parent pathway: Metabolism and regulation
Sub-pathways:
- Putrescine biosynthesis II
- Putrescine biosynthesis III
- Spermine biosynthesis
- Spermidine biosynthesis
- Allantoin degradation

Participating genes (sub-pathways included) (32): AuLcomp14708_c0_seq1, AuLcomp14713_c0_seq1, AuLcomp15963_c0_seq1, AuLcomp15970_c0_seq1, AuLcomp18228_c0_seq1, AuLcomp18229_c0_seq1, AuLcomp22067_c0_seq1, AuLcomp22067_c0_seq2, AuLcomp22068_c0_seq1, AuLcomp290_c0_seq1, AuLcomp290_c0_seq2, AuLcomp291_c0_seq1, AuLcomp291_c0_seq2, AuLcomp30933_c0_seq1, AuLcomp30937_c0_seq1, AuLcomp399803_c0_seq1, AuLcomp47559_c0_seq1, AuLcomp47559_c0_seq2, AuLcomp47574_c0_seq1, AuLcomp47574_c0_seq2, AuLcomp5801_c0_seq1, AuLcomp5804_c0_seq1, AuLcomp6229_c0_seq1, AuLcomp6229_c0_seq2, AuLcomp6229_c0_seq3, AuLcomp6231_c0_seq1, AuLcomp6231_c0_seq2, AuLcomp6231_c0_seq3, AuLcomp6285_c0_seq1, AuLcomp6286_c0_seq1, AuLcomp6391_c0_seq1, AuLcomp6392_c0_seq1